AMP biosynthesis via salvage pathway in Alteromonas mediterranea DE

Class: Purine metabolism. Proteins placed by automatic annotation (unreviewed entries).

Sub-pathway: AMP from adenine
Step 1 of 1: adenine phosphoribosyltransferase (EC 2.4.2.7). Genes: apt (MADE_1013290, F2G8T2)
  AMP + diphosphate = 5-phospho-alpha-D-ribose 1-diphosphate + adenine [RHEA:16609]
